5-phospho-alpha-D-ribose 1-diphosphate biosynthesis in Granulicella arctica

Class: Metabolic intermediate biosynthesis. Proteins placed by automatic annotation (unreviewed entries).

Sub-pathway: 5-phospho-alpha-D-ribose 1-diphosphate from D-ribose 5-phosphate (route I)
Step 1 of 1: ribose-phosphate diphosphokinase (EC 2.7.6.1). Genes: prs (HDF17_000642, A0A7Y9TG50)
  D-ribose 5-phosphate + ATP = 5-phospho-alpha-D-ribose 1-diphosphate + AMP + H(+) [RHEA:15609]
